Organism: Oxynema aestuarii AP17. Proteins placed by automatic annotation (unreviewed entries).

Sub-pathway: IMP from 5-formamido-1-(5-phospho-D-ribosyl)imidazole-4-carboxamide
Step 1 of 1: IMP cyclohydrolase (EC 3.5.4.10); phosphoribosylaminoimidazolecarboxamide formyltransferase (EC 2.1.2.3). Genes: purH (HCG48_08315, A0A6H1TVJ5)
  IMP + H2O = 5-formamido-1-(5-phospho-D-ribosyl)imidazole-4-carboxamide [RHEA:18445]
  (6R)-10-formyltetrahydrofolate + 5-amino-1-(5-phospho-beta-D-ribosyl)imidazole-4-carboxamide = 5-formamido-1-(5-phospho-D-ribosyl)imidazole-4-carboxamide + (6S)-5,6,7,8-tetrahydrofolate [RHEA:22192]

Sub-pathway: N(1)-(5-phospho-D-ribosyl)glycinamide from 5-phospho-alpha-D-ribose 1-diphosphate
Step 1 of 2: amidophosphoribosyltransferase (EC 2.4.2.14). Genes: purF (HCG48_15955, A0A6H1U2P4)
  5-phospho-beta-D-ribosylamine + L-glutamate + diphosphate = 5-phospho-alpha-D-ribose 1-diphosphate + L-glutamine + H2O [RHEA:14905]
Step 2 of 2: phosphoribosylamine--glycine ligase (EC 6.3.4.13). Genes: purD (HCG48_18635, A0A6H1U1T9)
  5-phospho-beta-D-ribosylamine + glycine + ATP = N(1)-(5-phospho-beta-D-ribosyl)glycinamide + ADP + phosphate + H(+) [RHEA:17453]

Sub-pathway: N(2)-formyl-N(1)-(5-phospho-D-ribosyl)glycinamide from N(1)-(5-phospho-D-ribosyl)glycinamide (10-formyl THF route)
Step 1 of 1: phosphoribosylglycinamide formyltransferase 1 (EC 2.1.2.2). Genes: purN (HCG48_13385, A0A6H1TZV7)
  N(1)-(5-phospho-beta-D-ribosyl)glycinamide + (6R)-10-formyltetrahydrofolate = N(2)-formyl-N(1)-(5-phospho-beta-D-ribosyl)glycinamide + (6S)-5,6,7,8-tetrahydrofolate + H(+) [RHEA:15053]

Sub-pathway: N(2)-formyl-N(1)-(5-phospho-D-ribosyl)glycinamide from N(1)-(5-phospho-D-ribosyl)glycinamide (formate route)
Step 1 of 1: phosphoribosylglycinamide formyltransferase 2 (EC 6.3.1.21). Genes: purT (HCG48_12850, A0A6H1TYT0)
  N(1)-(5-phospho-beta-D-ribosyl)glycinamide + formate + ATP = N(2)-formyl-N(1)-(5-phospho-beta-D-ribosyl)glycinamide + ADP + phosphate + H(+) [RHEA:24829]

Sub-pathway: 5-amino-1-(5-phospho-D-ribosyl)imidazole from N(2)-formyl-N(1)-(5-phospho-D-ribosyl)glycinamide
Step 1 of 2: phosphoribosylformylglycinamidine synthase (EC 6.3.5.3). Genes: purL (HCG48_15950, A0A6H1TZ47), purS (HCG48_17565, A0A6H1TZY7)
  N(2)-formyl-N(1)-(5-phospho-beta-D-ribosyl)glycinamide + L-glutamine + ATP + H2O = 2-formamido-N(1)-(5-O-phospho-beta-D-ribosyl)acetamidine + L-glutamate + ADP + phosphate + H(+) [RHEA:17129]
Step 1 of 2: phosphoribosylformylglycinamidine synthase (EC 6.3.5.3); glutaminase (EC 3.5.1.2). Genes: purQ (HCG48_17560, A0A6H1U296)
  N(2)-formyl-N(1)-(5-phospho-beta-D-ribosyl)glycinamide + L-glutamine + ATP + H2O = 2-formamido-N(1)-(5-O-phospho-beta-D-ribosyl)acetamidine + L-glutamate + ADP + phosphate + H(+) [RHEA:17129]
  L-glutamine + H2O = L-glutamate + NH4(+) [RHEA:15889]
Step 2 of 2: phosphoribosylformylglycinamidine cyclo-ligase (EC 6.3.3.1). Genes: purM (HCG48_19995, A0A6H1U353)
  2-formamido-N(1)-(5-O-phospho-beta-D-ribosyl)acetamidine + ATP = 5-amino-1-(5-phospho-beta-D-ribosyl)imidazole + ADP + phosphate + H(+) [RHEA:23032]

Sub-pathway: 5-amino-1-(5-phospho-D-ribosyl)imidazole-4-carboxylate from 5-amino-1-(5-phospho-D-ribosyl)imidazole (N5-CAIR route)
Step 1 of 2: 5-(carboxyamino)imidazole ribonucleotide synthase (EC 6.3.4.18). Genes: purK (HCG48_12965, A0A6H1TXS1)
  5-amino-1-(5-phospho-beta-D-ribosyl)imidazole + hydrogencarbonate + ATP = 5-carboxyamino-1-(5-phospho-D-ribosyl)imidazole + ADP + phosphate + 2 H(+) [RHEA:19317]
Step 2 of 2: 5-(carboxyamino)imidazole ribonucleotide mutase (EC 5.4.99.18). Genes: purE (HCG48_20005, A0A6H1U152)
  5-carboxyamino-1-(5-phospho-D-ribosyl)imidazole + H(+) = 5-amino-1-(5-phospho-D-ribosyl)imidazole-4-carboxylate [RHEA:13193]

Sub-pathway: 5-amino-1-(5-phospho-D-ribosyl)imidazole-4-carboxamide from 5-amino-1-(5-phospho-D-ribosyl)imidazole-4-carboxylate
Step 1 of 2: phosphoribosylaminoimidazolesuccinocarboxamide synthase (EC 6.3.2.6). Genes: purC (HCG48_23815, A0A6H1U522)
  5-amino-1-(5-phospho-D-ribosyl)imidazole-4-carboxylate + L-aspartate + ATP = (2S)-2-[5-amino-1-(5-phospho-beta-D-ribosyl)imidazole-4-carboxamido]succinate + ADP + phosphate + 2 H(+) [RHEA:22628]
Step 2 of 2: adenylosuccinate lyase (EC 4.3.2.2). Genes: HCG48_05215 (A0A6H1TVS5)
  (2S)-2-[5-amino-1-(5-phospho-beta-D-ribosyl)imidazole-4-carboxamido]succinate = 5-amino-1-(5-phospho-beta-D-ribosyl)imidazole-4-carboxamide + fumarate [RHEA:23920]
  N(6)-(1,2-dicarboxyethyl)-AMP = fumarate + AMP [RHEA:16853]

Sub-pathway: formate from 10-formyl-5,6,7,8-tetrahydrofolate
Step 1 of 1: formyltetrahydrofolate deformylase (EC 3.5.1.10). Genes: purU (HCG48_19015, A0A6H1U1U5)
  (6R)-10-formyltetrahydrofolate + H2O = (6S)-5,6,7,8-tetrahydrofolate + formate + H(+) [RHEA:19833]

Pathway: IMP biosynthesis via de novo pathway (purine metabolism) in Oxynema aestuarii AP17.
